EMBL GEMs Desulfospira joergensenii DSM 10085: Murein Recycling
Organism: Desulfospira joergensenii DSM 10085
31 reactions and 20 genes.
The model file names no subsystems; reactions are grouped by the subsystem or pathway that their identifiers have in BiGG, VMH, KEGG or MetaCyc, so a group may be only a fragment of its pathway.

1. Murein D,D-endopeptidase (murein5px4p) (periplasm) (MDDEP3pp)
   H2O + Two disacharide linked murein units, pentapeptide crosslinked tetrapeptide (A2pm->D-ala) (middle of chain) => Two linked disacharide pentapeptide and tetrapeptide murein units (uncrosslinked, middle of chain)  (periplasm)
   Genes: WP_022668239.1

2. Murein D,D-endopeptidase (murein4px4px4p) (periplasm) (MDDEP4pp)
   H2O + Three disacharide linked murein units (tetrapeptide crosslinked tetrapeptide (A2pm->D-ala) & tetrapeptide corsslinked tetrapeptide (A2pm->D-ala)) (middle of chain) => Three disacharide linked murein units (tetrapeptide crosslinked tetrapeptide (A2pm->D-ala), one uncrosslinked tetrapaptide) (middle of chain)  (periplasm)
   Genes: WP_022668239.1

3. Murein lytic transglycosylase (murein4px4p4p) (periplasm) (MLTGY4pp)
   Three disacharide linked murein units (tetrapeptide crosslinked tetrapeptide (A2pm->D-ala), one uncrosslinked tetrapaptide) (middle of chain) => N-Acetyl-D-glucosamine(anhydrous)N-Acetylmuramyl-tetrapeptide + Two disacharide linked murein units, tetrapeptide corsslinked tetrapeptide (A2pm->D-ala) (middle of chain)  (periplasm)
   Genes: WP_022664620.1 or WP_022665338.1 or WP_022668775.1 or WP_022669435.1 or WP_033398839.1 or WP_051148551.1 or WP_084681307.1

4. N-Acetyl-D-glucosamine(anhydrous)N-Acetylmuramyl-tetrapeptide amidase (periplasm) (AGM4PApp)
   N-Acetyl-D-glucosamine(anhydrous)N-Acetylmuramyl-tetrapeptide + H2O => L-alanine-D-glutamate-meso-2,6-diaminoheptanedioate-D-alanine + N-Acetyl-D-glucosamine(anhydrous)N-Acetylmuramic acid  (periplasm)
   Genes: WP_022665285.1 or WP_027362401.1 or WP_084680999.1

5. Tetrapeptide (LalaDgluMdapDala) transport via ABC system (periplasm) (4PEPTabcpp)
   ATP [cytosol] + H2O [cytosol] + L-alanine-D-glutamate-meso-2,6-diaminoheptanedioate-D-alanine [periplasm] => L-alanine-D-glutamate-meso-2,6-diaminoheptanedioate-D-alanine [cytosol] + ADP [cytosol] + H+ [cytosol] + Phosphate [cytosol]

6. Tetrapeptide L,D-carboxypeptidase (4PCP)
   L-alanine-D-glutamate-meso-2,6-diaminoheptanedioate-D-alanine + H2O => L-alanine-D-glutamate-meso-2,6-diaminoheptanedioate + D-Alanine  (cytosol)
   Genes: WP_022663574.1

7. UDP-N-acetylmuramate:L-alanyl-gamma-D-glutamyl-meso-diaminopimelate ligase (UM3PL)
   L-alanine-D-glutamate-meso-2,6-diaminoheptanedioate + ATP + UDP-N-acetylmuramate => ADP + H+ + Phosphate + UDP-N-acetylmuramoyl-L-alanyl-D-gamma-glutamyl-meso-2,6-diaminopimelate  (cytosol)
   Genes: WP_022663687.1

8. UDP-N-acetylmuramate:L-alanyl-gamma-D-glutamyl-meso-diaminopimelate-D-alanine ligase (UM4PL)
   L-alanine-D-glutamate-meso-2,6-diaminoheptanedioate-D-alanine + ATP + UDP-N-acetylmuramate => ADP + H+ + Phosphate + UDP-N-acetylmuramoyl-L-alanyl-D-gamma-glutamyl-meso-2,6-diaminopimelate-D-alanine  (cytosol)
   Genes: WP_022663687.1

9. UDP-N-acetylmuramoyl-L-alanyl-D-gamma-glutamyl-meso-2,6-diaminopimelate-D-alanine L,D-carboxypeptidase (UM4PCP)
   H2O + UDP-N-acetylmuramoyl-L-alanyl-D-gamma-glutamyl-meso-2,6-diaminopimelate-D-alanine => D-Alanine + UDP-N-acetylmuramoyl-L-alanyl-D-gamma-glutamyl-meso-2,6-diaminopimelate  (cytosol)
   Genes: WP_022663574.1

10. GlcNAc-anhMurNAc transport in via proton symport (periplasm) (AGMt2pp)
   N-Acetyl-D-glucosamine(anhydrous)N-Acetylmuramic acid [periplasm] + H+ [periplasm] => N-Acetyl-D-glucosamine(anhydrous)N-Acetylmuramic acid [cytosol] + H+ [cytosol]
   Genes: WP_027363032.1

11. N-Acetyl-D-glucosamine(anhydrous)N-Acetylmuramyl beta -1,4-N-acetylglucosaminidase (AGMH)
   N-Acetyl-D-glucosamine(anhydrous)N-Acetylmuramic acid + H2O => N-Acetyl-D-glucosamine + 1,6-anhydrous-N-Acetylmuramate  (cytosol)
   Genes: WP_022669173.1

12. N-acetylglucosamine kinase (ACGAMK), EC 2.7.1.59
   N-Acetyl-D-glucosamine + ATP => N-Acetyl-D-glucosamine 6-phosphate + ADP + H+  (cytosol)

13. 1,6-anhydrous-N-Acetylmuramate kinase (ANHMK)
   1,6-anhydrous-N-Acetylmuramate + ATP + H2O => N-acetylmuramate 6-phosphate + ADP + H+  (cytosol)

14. GlcNAc-anhMurNAc tetrapeptide transport in via proton symport (periplasm) (AGM4Pt2pp)
   N-Acetyl-D-glucosamine(anhydrous)N-Acetylmuramyl-tetrapeptide [periplasm] + H+ [periplasm] => N-Acetyl-D-glucosamine(anhydrous)N-Acetylmuramyl-tetrapeptide [cytosol] + H+ [cytosol]
   Genes: WP_027363032.1

15. N-Acetyl-D-glucosamine(anhydrous)N-Acetylmuramyl-tetrapeptide amidase (AGM4PA)
   N-Acetyl-D-glucosamine(anhydrous)N-Acetylmuramyl-tetrapeptide + H2O => L-alanine-D-glutamate-meso-2,6-diaminoheptanedioate-D-alanine + N-Acetyl-D-glucosamine(anhydrous)N-Acetylmuramic acid  (cytosol)
   Genes: WP_027362401.1 or WP_084680999.1

16. N-Acetyl-D-glucosamine(anhydrous)N-Acetylmuramyl-tetrapeptide L,D-carboxypeptidase (AGM4PCP)
   N-Acetyl-D-glucosamine(anhydrous)N-Acetylmuramyl-tetrapeptide + H2O => D-Alanine + N-Acetyl-D-glucosamine(anhydrous)N-Acetylmuramyl-tripeptide  (cytosol)
   Genes: WP_022663574.1

17. N-Acetyl-D-glucosamine(anhydrous)N-Acetylmuramyl-tripeptide amidase (AGM3PA)
   N-Acetyl-D-glucosamine(anhydrous)N-Acetylmuramyl-tripeptide + H2O => L-alanine-D-glutamate-meso-2,6-diaminoheptanedioate + N-Acetyl-D-glucosamine(anhydrous)N-Acetylmuramic acid  (cytosol)
   Genes: WP_027362401.1 or WP_084680999.1

18. N-Acetyl-D-glucosamine(anhydrous)N-Acetylmuramyl-tripeptide beta -1,4-N-acetylglucosaminidase (AGM3PH)
   N-Acetyl-D-glucosamine(anhydrous)N-Acetylmuramyl-tripeptide + H2O => N-Acetyl-D-glucosamine + 1,6-anhydrous-N-Acetylmuramyl-tripeptide  (cytosol)
   Genes: WP_022669173.1

19. Anhydrous-N-Acetylmuramyl-tripeptide amidase (AM3PA)
   1,6-anhydrous-N-Acetylmuramyl-tripeptide + H2O => L-alanine-D-glutamate-meso-2,6-diaminoheptanedioate + 1,6-anhydrous-N-Acetylmuramate  (cytosol)
   Genes: WP_027362401.1 or WP_084680999.1

20. N-Acetyl-D-glucosamine(anhydrous)N-Acetylmuramyl-tetrapeptide beta -1,4-N-acetylglucosaminidase (AGM4PH)
   N-Acetyl-D-glucosamine(anhydrous)N-Acetylmuramyl-tetrapeptide + H2O => N-Acetyl-D-glucosamine + 1,6-anhydrous-N-Acetylmuramyl-tetrapeptide  (cytosol)
   Genes: WP_022669173.1

21. Anhydrous-N-Acetylmuramyl-tetrapeptide amidase (AM4PA)
   1,6-anhydrous-N-Acetylmuramyl-tetrapeptide + H2O => L-alanine-D-glutamate-meso-2,6-diaminoheptanedioate-D-alanine + 1,6-anhydrous-N-Acetylmuramate  (cytosol)
   Genes: WP_027362401.1 or WP_084680999.1

22. Anhydrous-N-Acetylmuramyl-tetrapeptide L,D-carboxypeptidase (AM4PCP)
   1,6-anhydrous-N-Acetylmuramyl-tetrapeptide + H2O => D-Alanine + 1,6-anhydrous-N-Acetylmuramyl-tripeptide  (cytosol)
   Genes: WP_022663574.1

23. Murein D,D-endopeptidase (murein4px4p) (periplasm) (MDDEP1pp)
   H2O + Two disacharide linked murein units, tetrapeptide corsslinked tetrapeptide (A2pm->D-ala) (middle of chain) => Two linked disacharide tetrapeptide murein units (uncrosslinked, middle of chain)  (periplasm)
   Genes: WP_022668239.1

24. Murein lytic transglycosylase (murein4p4p) (periplasm) (MLTGY1pp)
   Two linked disacharide tetrapeptide murein units (uncrosslinked, middle of chain) => 2 N-Acetyl-D-glucosamine(anhydrous)N-Acetylmuramyl-tetrapeptide  (periplasm)
   Genes: WP_022664620.1 or WP_022665338.1 or WP_022668775.1 or WP_022669435.1 or WP_033398839.1 or WP_051148551.1 or WP_084681307.1

25. Murein L,D-endopeptidase (murein3px3p) (periplasm) (MLDEP1pp)
   H2O + Two disacharide linked murein units, tripeptide crosslinked tripeptide (A2pm->A2pm) (middle of chain) => Two linked disacharide tripeptide murein units (uncrosslinked, middle of chain)  (periplasm)
   Genes: WP_022663736.1 or WP_022668461.1 or WP_027362608.1 or WP_027363157.1 or WP_051148532.1

26. Murein lytic transglycosylase (murein3p3p) (periplasm) (MLTGY3pp)
   Two linked disacharide tripeptide murein units (uncrosslinked, middle of chain) => 2 N-Acetyl-D-glucosamine(anhydrous)N-Acetylmuramyl-tripeptide  (periplasm)
   Genes: WP_022664620.1 or WP_022665338.1 or WP_022668775.1 or WP_022669435.1 or WP_033398839.1 or WP_051148551.1 or WP_084681307.1

27. N-Acetyl-D-glucosamine(anhydrous)N-Acetylmuramyl-tripeptide amidase (periplasm) (AGM3PApp)
   N-Acetyl-D-glucosamine(anhydrous)N-Acetylmuramyl-tripeptide + H2O => L-alanine-D-glutamate-meso-2,6-diaminoheptanedioate + N-Acetyl-D-glucosamine(anhydrous)N-Acetylmuramic acid  (periplasm)
   Genes: WP_022665285.1 or WP_027362401.1 or WP_084680999.1

28. Tripeptide (LalaDgluMdap) transport via ABC system (periplasm) (3PEPTabcpp)
   ATP [cytosol] + H2O [cytosol] + L-alanine-D-glutamate-meso-2,6-diaminoheptanedioate [periplasm] => L-alanine-D-glutamate-meso-2,6-diaminoheptanedioate [cytosol] + ADP [cytosol] + H+ [cytosol] + Phosphate [cytosol]

29. GlcNAc-anhMurNAc tripeptide transport in via proton symport (periplasm) (AGM3Pt2pp)
   N-Acetyl-D-glucosamine(anhydrous)N-Acetylmuramyl-tripeptide [periplasm] + H+ [periplasm] => N-Acetyl-D-glucosamine(anhydrous)N-Acetylmuramyl-tripeptide [cytosol] + H+ [cytosol]
   Genes: WP_027363032.1

30. Murein L,D-endopeptidase (murein5px3p) (periplasm) (MLDEP2pp)
   H2O + Two disacharide linked murein units, pentapeptide corsslinked tripeptide (A2pm->A2pm) (middle of chain) => Two linked disacharide pentapeptide and tripeptide murein units (uncrosslinked, middle of chain)  (periplasm)
   Genes: WP_022663736.1 or WP_022668461.1 or WP_027362608.1 or WP_027363157.1 or WP_051148532.1

31. Murein lytic transglycosylase (murein4p3p) (periplasm) (MLTGY2pp)
   Two linked disacharide tetrapeptide and tripeptide murein units (uncrosslinked, middle of chain) => N-Acetyl-D-glucosamine(anhydrous)N-Acetylmuramyl-tripeptide + N-Acetyl-D-glucosamine(anhydrous)N-Acetylmuramyl-tetrapeptide  (periplasm)
   Genes: WP_022664620.1 or WP_022665338.1 or WP_022668775.1 or WP_022669435.1 or WP_033398839.1 or WP_051148551.1 or WP_084681307.1